Membrane Lipid Metabolism in Albimonas donghaensis DSM 17890
Subsystem of EMBL GEMs Albimonas donghaensis DSM 17890, a genome-scale metabolic model of Albimonas donghaensis DSM 17890. It holds 54 reactions and 36 genes.
The model file names no subsystems; reactions are grouped by the subsystem or pathway that their identifiers have in BiGG, VMH, KEGG or MetaCyc, so a group may be only a fragment of its pathway.

reaction | equation | compartment | EC | gene rule | PMID
ACOAD1f: Acyl-CoA dehydrogenase (butanoyl-CoA) | Butanoyl-CoA + FAD <=> Crotonoyl-CoA + FADH2 | cytosol | 1.3.99.3 | BLV24_RS11360 or BLV24_RS13065 or BLV24_RS14765 or BLV24_RS16075 or BLV24_RS19055 or BLV24_RS19895 | -
ECOAH1: 3-hydroxyacyl-CoA dehydratase (3-hydroxybutanoyl-CoA) | (S)-3-Hydroxybutanoyl-CoA <=> Crotonoyl-CoA + H2O | cytosol | 4.2.1.55 | BLV24_RS01125 or BLV24_RS06405 or WP_092680940.1 or BLV24_RS11100 or BLV24_RS11970 or BLV24_RS13055 or BLV24_RS14690 | -
ACOAD2f: Acyl-CoA dehydrogenase (hexanoyl-CoA) | FAD + Hexanoyl-CoA (n-C6:0CoA) <=> FADH2 + Trans-Hex-2-enoyl-CoA | cytosol | 1.3.99.3 | BLV24_RS11360 or BLV24_RS13065 or BLV24_RS14765 or BLV24_RS16075 or BLV24_RS19055 or BLV24_RS19895 | -
ECOAH2: 3-hydroxyacyl-CoA dehydratase (3-hydroxyhexanoyl-CoA) | (S)-3-Hydroxyhexanoyl-CoA <=> H2O + Trans-Hex-2-enoyl-CoA | cytosol | 4.2.1.74 | BLV24_RS01125 or BLV24_RS06405 or WP_092680940.1 or BLV24_RS11100 or BLV24_RS11970 or BLV24_RS13055 or BLV24_RS14690 | -
ACOAD3f: Acyl-CoA dehydrogenase (octanoyl-CoA) | FAD + Octanoyl-CoA (n-C8:0CoA) <=> FADH2 + Trans-Oct-2-enoyl-CoA | cytosol | 1.3.99.3 | BLV24_RS11360 or BLV24_RS13065 or BLV24_RS14765 or BLV24_RS16075 or BLV24_RS19055 or BLV24_RS19895 | -
ECOAH3: 3-hydroxyacyl-CoA dehydratase (3-hydroxyoctanoyl-CoA) | (S)-3-Hydroxyoctanoyl-CoA <=> H2O + Trans-Oct-2-enoyl-CoA | cytosol | 4.2.1.74 | BLV24_RS01125 or BLV24_RS06405 or WP_092680940.1 or BLV24_RS11100 or BLV24_RS11970 or BLV24_RS13055 or BLV24_RS14690 | -
ACOAD5f: Acyl-CoA dehydrogenase (dodecanoyl-CoA) | Dodecanoyl-CoA (n-C12:0CoA) + FAD => Trans-Dodec-2-enoyl-CoA + FADH2 | cytosol | 1.3.99.3 | BLV24_RS11360 or BLV24_RS13065 or BLV24_RS14765 or BLV24_RS16075 or BLV24_RS19055 or BLV24_RS19895 | -
ECOAH5: 3-hydroxyacyl-CoA dehydratase (3-hydroxydodecanoyl-CoA) | (S)-3-Hydroxydodecanoyl-CoA <=> Trans-Dodec-2-enoyl-CoA + H2O | cytosol | 4.2.1.74 | BLV24_RS01125 or BLV24_RS06405 or WP_092680940.1 or BLV24_RS11100 or BLV24_RS11970 or BLV24_RS13055 or BLV24_RS14690 | -
ACOAD6f: Acyl-CoA dehydrogenase (tetradecanoyl-CoA) | FAD + Tetradecanoyl-CoA (n-C14:0CoA) <=> FADH2 + Trans-Tetradec-2-enoyl-CoA | cytosol | 1.3.99.3 | BLV24_RS11360 or BLV24_RS13065 or BLV24_RS14765 or BLV24_RS16075 or BLV24_RS19055 or BLV24_RS19895 | -
CTECOAI6: 3-cis-2-trans-enoyl-CoA isomerase | Tetradecenoyl-CoA (n-C14:1CoA) <=> Trans-Tetradec-2-enoyl-CoA | cytosol | 5.3.3.8 | BLV24_RS01125 or BLV24_RS01660 or BLV24_RS06405 or BLV24_RS11100 or BLV24_RS13055 or BLV24_RS14690 | -
ECOAH6: 3-hydroxyacyl-CoA dehydratase (3-hydroxytetradecanoyl-CoA) | (S)-3-Hydroxytetradecanoyl-CoA <=> H2O + Trans-Tetradec-2-enoyl-CoA | cytosol | 4.2.1.74 | BLV24_RS01125 or BLV24_RS06405 or WP_092680940.1 or BLV24_RS11100 or BLV24_RS11970 or BLV24_RS13055 or BLV24_RS14690 | -
ACOAD8f: Acyl-CoA dehydrogenase (octadecanoyl-CoA) | FAD + Stearoyl-CoA (n-C18:0CoA) <=> FADH2 + Trans-Octadec-2-enoyl-CoA | cytosol | - | BLV24_RS11360 or BLV24_RS13065 or BLV24_RS14765 or BLV24_RS16075 or BLV24_RS19055 or BLV24_RS19895 | -
CTECOAI8: 3-cis-2-trans-enoyl-CoA isomerase | Octadecenoyl-CoA (n-C18:1CoA) <=> Trans-Octadec-2-enoyl-CoA | cytosol | 5.3.3.8 | BLV24_RS01125 or BLV24_RS01660 or BLV24_RS06405 or BLV24_RS11100 or BLV24_RS13055 or BLV24_RS14690 | -
ECOAH8: 3-hydroxyacyl-CoA dehydratase (3-hydroxyoctadecanoyl-CoA) | (S)-3-Hydroxyoctadecanoyl-CoA <=> H2O + Trans-Octadec-2-enoyl-CoA | cytosol | 4.2.1.134 | BLV24_RS01125 or BLV24_RS06405 or WP_092680940.1 or BLV24_RS11100 or BLV24_RS13055 or BLV24_RS14690 | -
CTECOAI7: 3-cis-2-trans-enoyl-CoA isomerase | Hexadecenoyl-CoA (n-C16:1CoA) <=> Trans-Hexadec-2-enoyl-CoA | cytosol | 5.3.3.8 | BLV24_RS01125 or BLV24_RS01660 or BLV24_RS06405 or BLV24_RS11100 or BLV24_RS13055 or BLV24_RS14690 | -
ACOAD7f: Acyl-CoA dehydrogenase (hexadecanoyl-CoA) | FAD + Palmitoyl-CoA (n-C16:0CoA) <=> FADH2 + Trans-Hexadec-2-enoyl-CoA | cytosol | 1.3.99.3 | BLV24_RS11360 or BLV24_RS13065 or BLV24_RS14765 or BLV24_RS16075 or BLV24_RS19055 or BLV24_RS19895 | -
ECOAH7: 3-hydroxyacyl-CoA dehydratase (3-hydroxyhexadecanoyl-CoA) | (S)-3-Hydroxyhexadecanoyl-CoA <=> H2O + Trans-Hexadec-2-enoyl-CoA | cytosol | 4.2.1.74 | BLV24_RS01125 or BLV24_RS06405 or WP_092680940.1 or BLV24_RS11100 or BLV24_RS11970 or BLV24_RS13055 or BLV24_RS14690 | -
ACACT1r: Acetyl-CoA C-acetyltransferase | 2 Acetyl-CoA <=> Acetoacetyl-CoA + CoA | cytosol | 2.3.1.9 | BLV24_RS06360 or BLV24_RS06595 or WP_092680986.1 or BLV24_RS14480 or BLV24_RS17090 or BLV24_RS17875 | -
HACD1: 3-hydroxyacyl-CoA dehydrogenase (acetoacetyl-CoA) | Acetoacetyl-CoA + H+ + NADH <=> (S)-3-Hydroxybutanoyl-CoA + NAD+ | cytosol | 1.1.1.35 | BLV24_RS07055 or WP_092680940.1 | -
HACD1i: 3-hydroxyacyl-CoA dehydrogenase (acetoacetyl-CoA) | (S)-3-Hydroxybutanoyl-CoA + NAD+ => Acetoacetyl-CoA + H+ + NADH | cytosol | 1.1.1.35 | BLV24_RS01660 or WP_092680940.1 or BLV24_RS18235 | -
KAT1: 3-ketoacyl-CoA thiolase | Acetoacetyl-CoA + CoA => 2 Acetyl-CoA | cytosol | 2.3.1.9 | BLV24_RS06595 or BLV24_RS18245 | -
ACACT2r: Acetyl-CoA C-acyltransferase (butanoyl-CoA) (r) | Acetyl-CoA + Butanoyl-CoA <=> 3-Oxohexanoyl-CoA + CoA | cytosol | 2.3.1.9 | BLV24_RS06595 or WP_092680986.1 or BLV24_RS14480 or BLV24_RS17875 | -
HACD2: 3-hydroxyacyl-CoA dehydrogenase (3-oxohexanoyl-CoA) | 3-Oxohexanoyl-CoA + H+ + NADH <=> (S)-3-Hydroxyhexanoyl-CoA + NAD+ | cytosol | 1.1.1.35 | BLV24_RS07055 or WP_092680940.1 | -
HACD2i: 3-hydroxyacyl-CoA dehydrogenase (3-oxohexanoyl-CoA) | (S)-3-Hydroxyhexanoyl-CoA + NAD+ => 3-Oxohexanoyl-CoA + H+ + NADH | cytosol | 1.1.1.35 | BLV24_RS01660 or WP_092680940.1 or BLV24_RS18235 | -
ACACT3r: Acetyl-CoA C-acyltransferase (hexanoyl-CoA) (r) | Acetyl-CoA + Hexanoyl-CoA (n-C6:0CoA) <=> 3-Oxooctanoyl-CoA + CoA | cytosol | 2.3.1.9 | BLV24_RS06595 or WP_092680986.1 or BLV24_RS14480 | -
HACD3: 3-hydroxyacyl-CoA dehydrogenase (3-oxooctanoyl-CoA) | 3-Oxooctanoyl-CoA + H+ + NADH <=> (S)-3-Hydroxyoctanoyl-CoA + NAD+ | cytosol | 1.1.1.35 | BLV24_RS07055 or WP_092680940.1 | -
HACD3i: 3-hydroxyacyl-CoA dehydrogenase (3-oxooctanoyl-CoA) | (S)-3-Hydroxyoctanoyl-CoA + NAD+ => 3-Oxooctanoyl-CoA + H+ + NADH | cytosol | 1.1.1.35 | BLV24_RS01660 or WP_092680940.1 or BLV24_RS18235 | -
ACACT4r: Acetyl-CoA C-acyltransferase (octanoyl-CoA) (r) | Acetyl-CoA + Octanoyl-CoA (n-C8:0CoA) <=> 3-Oxodecanoyl-CoA + CoA | cytosol | 2.3.1.9 | BLV24_RS06595 or WP_092680986.1 or BLV24_RS14480 | -
HACD4: 3-hydroxyacyl-CoA dehydrogenase (3-oxodecanoyl-CoA) | 3-Oxodecanoyl-CoA + H+ + NADH <=> (S)-3-Hydroxydecanoyl-CoA + NAD+ | cytosol | 1.1.1.35 | BLV24_RS07055 or WP_092680940.1 | -
ECOAH4: 3-hydroxyacyl-CoA dehydratase (3-hydroxydecanoyl-CoA) | (S)-3-Hydroxydecanoyl-CoA <=> Trans-Dec-2-enoyl-CoA + H2O | cytosol | 4.2.1.74 | BLV24_RS01125 or BLV24_RS06405 or WP_092680940.1 or BLV24_RS11100 or BLV24_RS11970 or BLV24_RS13055 or BLV24_RS14690 | -
ACOAD4f: Acyl-CoA dehydrogenase (decanoyl-CoA) | Decanoyl-CoA (n-C10:0CoA) + FAD <=> Trans-Dec-2-enoyl-CoA + FADH2 | cytosol | 1.3.99.3 | BLV24_RS11360 or BLV24_RS13065 or BLV24_RS14765 or BLV24_RS16075 or BLV24_RS19055 or BLV24_RS19895 | -
HACD4i: 3-hydroxyacyl-CoA dehydrogenase (3-oxodecanoyl-CoA) | (S)-3-Hydroxydecanoyl-CoA + NAD+ => 3-Oxodecanoyl-CoA + H+ + NADH | cytosol | 1.1.1.35 | BLV24_RS01660 or WP_092680940.1 or BLV24_RS18235 | -
ACACT6r: Acetyl-CoA C-acyltransferase (dodecanoyl-CoA) (r) | Acetyl-CoA + Dodecanoyl-CoA (n-C12:0CoA) <=> 3-Oxotetradecanoyl-CoA + CoA | cytosol | 2.3.1.9 | BLV24_RS06595 or WP_092680986.1 or BLV24_RS14480 | -
HACD6: 3-hydroxyacyl-CoA dehydrogenase (3-oxotetradecanoyl-CoA) | 3-Oxotetradecanoyl-CoA + H+ + NADH <=> (S)-3-Hydroxytetradecanoyl-CoA + NAD+ | cytosol | 1.1.1.35 | BLV24_RS07055 or WP_092680940.1 | -
HACD6i: 3-hydroxyacyl-CoA dehydrogenase (3-oxotetradecanoyl-CoA) | (S)-3-Hydroxytetradecanoyl-CoA + NAD+ => 3-Oxotetradecanoyl-CoA + H+ + NADH | cytosol | 1.1.1.35 | BLV24_RS01660 or WP_092680940.1 or BLV24_RS18235 | -
ACACT7r: Acetyl-CoA C-acyltransferase (tetradecanoyl-CoA) (r) | Acetyl-CoA + Tetradecanoyl-CoA (n-C14:0CoA) <=> 3-Oxohexadecanoyl-CoA + CoA | cytosol | 2.3.1.9 | BLV24_RS06595 or WP_092680986.1 or BLV24_RS14480 | -
HACD7: 3-hydroxyacyl-CoA dehydrogenase (3-oxohexadecanoyl-CoA) | 3-Oxohexadecanoyl-CoA + H+ + NADH <=> (S)-3-Hydroxyhexadecanoyl-CoA + NAD+ | cytosol | 1.1.1.35 | BLV24_RS07055 or WP_092680940.1 | -
HACD7i: 3-hydroxyacyl-CoA dehydrogenase (3-oxohexadecanoyl-CoA) | (S)-3-Hydroxyhexadecanoyl-CoA + NAD+ => 3-Oxohexadecanoyl-CoA + H+ + NADH | cytosol | 1.1.1.35 | BLV24_RS01660 or WP_092680940.1 or BLV24_RS18235 | -
ACACT8r: Acetyl-CoA acyltransferase (hexadecanoyl-CoA), (r) | 3-Oxooctadecanoyl-CoA + CoA <=> Acetyl-CoA + Palmitoyl-CoA (n-C16:0CoA) | cytosol | - | BLV24_RS06595 or WP_092680986.1 or BLV24_RS14480 | -
ACCOAC: Acetyl-CoA carboxylase | Acetyl-CoA + ATP + Bicarbonate => ADP + H+ + Malonyl-CoA + Phosphate | cytosol | 6.4.1.2 | accC and accB and BLV24_RS09410 and accD | -
MCOATA: Malonyl-CoA-ACP transacylase | Acyl carrier protein + Malonyl-CoA <=> CoA + Malonyl-[acyl-carrier protein] | cytosol | 2.3.1.86 | fabD or (fabD and BLV24_RS03845) | -
C120SN: Fatty acid biosynthesis (n-C12:0) | Acetoacetyl-ACP + 14 H+ + 4 Malonyl-[acyl-carrier protein] + 10 NADPH => 4 Acyl carrier protein + 4 CO2 + Dodecanoyl-ACP (n-C12:0ACP) + 5 H2O + 10 NADP+ | cytosol | - | (fabG and fabF and fabA and fabI) or (fabG and fabB and fabA and fabI) | -
ACOATA: Acetyl-CoA ACP transacylase | Acyl carrier protein + Acetyl-CoA <=> Acetyl-ACP + CoA | cytosol | 2.3.1.86 | fabF or fabB or BLV24_RS12495 or (BLV24_RS03845 and BLV24_RS12495) | -
KAS14: Beta-ketoacyl-ACP synthase | Acetyl-ACP + H+ + Malonyl-[acyl-carrier protein] => Acyl carrier protein + Acetoacetyl-ACP + CO2 | cytosol | 2.3.1.86 | fabF or fabB or BLV24_RS12495 or WP_092685081.1 | -
C140SN: Fatty acid biosynthesis (n-C14:0) | Acetoacetyl-ACP + 17 H+ + 5 Malonyl-[acyl-carrier protein] + 12 NADPH => 5 Acyl carrier protein + 5 CO2 + 6 H2O + Myristoyl-ACP (n-C14:0ACP) + 12 NADP+ | cytosol | - | (fabG and fabF and fabA and fabI) or (fabG and fabB and fabA and fabI) | -
C160SN: Fatty acid biosynthesis (n-C16:0) | Acetoacetyl-ACP + 20 H+ + 6 Malonyl-[acyl-carrier protein] + 14 NADPH => 6 Acyl carrier protein + 6 CO2 + 7 H2O + 14 NADP+ + Palmitoyl-ACP (n-C16:0ACP) | cytosol | - | (fabG and fabF and fabA and fabI) or (fabG and fabB and fabA and fabI) | -
KAS16: 3-hydroxy-myristoyl-ACP synthesis | Dodecanoyl-ACP (n-C12:0ACP) + 2 H+ + Malonyl-[acyl-carrier protein] + NADPH => (R)-3-Hydroxytetradecanoyl-[acyl-carrier protein] + Acyl carrier protein + CO2 + NADP+ | cytosol | - | (fabG and fabF) or (fabG and fabB) | -
KAS15: Beta-ketoacyl-ACP synthase (2) | Acetyl-CoA + H+ + Malonyl-[acyl-carrier protein] => Acetoacetyl-ACP + CO2 + CoA | cytosol | 2.3.1.180 | fabF or BLV24_RS12495 | -
MACPD: Malonyl-ACP decarboxylase | H+ + Malonyl-[acyl-carrier protein] => Acetyl-ACP + CO2 | cytosol | 4.1.1.87 | fabF or fabB or BLV24_RS12495 | -
ACACT5r: Acetyl-CoA C-acyltransferase (decanoyl-CoA) (r) | 3-Oxododecanoyl-CoA + CoA => Acetyl-CoA + Decanoyl-CoA (n-C10:0CoA) | cytosol | 2.3.1.9 | BLV24_RS06595 or WP_092680986.1 or BLV24_RS14480 | -
HACD5: 3-hydroxyacyl-CoA dehydrogenase (3-oxododecanoyl-CoA) | 3-Oxododecanoyl-CoA + H+ + NADH <=> (S)-3-Hydroxydodecanoyl-CoA + NAD+ | cytosol | 1.1.1.35 | BLV24_RS07055 or WP_092680940.1 | -
HACD5i: 3-hydroxyacyl-CoA dehydrogenase (3-oxododecanoyl-CoA) | (S)-3-Hydroxydodecanoyl-CoA + NAD+ => 3-Oxododecanoyl-CoA + H+ + NADH | cytosol | 1.1.1.35 | BLV24_RS01660 or WP_092680940.1 or BLV24_RS18235 | -
HACD8: 3-hydroxyacyl-CoA dehydrogenase (3-oxooctadecanoyl-CoA), peroxisomal | 3-Oxooctadecanoyl-CoA + H+ + NADH <=> (S)-3-Hydroxyoctadecanoyl-CoA + NAD+ | cytosol | 1.1.1.35 | BLV24_RS07055 or WP_092680940.1 | -
HACD8i: 3-hydroxyacyl-CoA dehydrogenase (3-oxooctadecanoyl-CoA) | (S)-3-Hydroxyoctadecanoyl-CoA + NAD+ => 3-Oxooctadecanoyl-CoA + H+ + NADH | cytosol | 1.1.1.35 | BLV24_RS01660 or WP_092680940.1 | -